Organism: Parambassis ranga. Proteins placed by automatic annotation (unreviewed entries).

Other members. Genes: papss1 (A0A6P7J1S6), LOC114447586 (A0A6P7JS88)

Pathway: sulfate assimilation (sulfur metabolism) in Parambassis ranga.
